Steroid degradation - Vibrio aquimaris
KEGG pathway vaq00984
Organism: Vibrio aquimaris (Prokaryotes > Bacteria > other Gammaproteobacteria > Vibrio)
Derived from the reference map by orthology, which does not show that the pathway is active here.
Only part of this genome's gene assignments is listed here.
Class: Metabolism > Xenobiotics biodegradation and metabolism

Reactions:
- 3-[(3aS,4S,5R,7aS)-5-Hydroxy-7a-methyl-1-oxooctahydro-1H-inden-4-yl]-3-oxopropanoyl-CoA => Acetyl-CoA + (3aS,4S,5R,7aS)-5-Hydroxy-7a-methyl-1-oxooctahydro-1H-indene-4-carboxyl-CoA. 3-[(3aS,4S,5R,7aS)-5-Hydroxy-7a-methyl-1-oxooctahydro-1H-inden-4-yl]-3-oxopropanoyl-CoA + CoA <=> (3aS,4S,5R,7aS)-5-Hydroxy-7a-methyl-1-oxooctahydro-1H-indene-4-carboxyl-CoA + Acetyl-CoA (R13479, EC 2.3.1.16). Catalysed by acetyl-CoA acyltransferase: fadI (FIV01_10310), fadA (FIV01_14620).
- 9-Carboxy-6-methyl-3,7-dioxononanoyl-CoA => Acetyl-CoA + 7-Carboxy-4-methyl-5-oxoheptanoyl-CoA. 9-Carboxy-6-methyl-3,7-dioxononanoyl-CoA + CoA <=> 7-Carboxy-4-methyl-5-oxoheptanoyl-CoA + Acetyl-CoA (R13483, EC 2.3.1.16). Catalysed by acetyl-CoA acyltransferase: fadI, fadA.
- 3,24-Dioxocholest-4-en-26-oyl-CoA => Propanoyl-CoA + 3-Oxochol-4-en-24-oyl-CoA. 3,24-Dioxocholest-4-en-26-oyl-CoA + CoA <=> 3-Oxochol-4-en-24-oyl-CoA + Propanoyl-CoA (R13467, EC 2.3.1.16). Catalysed by acetyl-CoA acyltransferase: fadI, fadA.
- 3,22-Dioxochol-4-en-24-oyl-CoA => Acetyl-CoA + 3-Oxopregnene-20-carboxyl-CoA. 3,22-Dioxochol-4-en-24-oyl-CoA + CoA <=> 3-Oxopregnene-20-carboxyl-CoA + Acetyl-CoA (R13471, EC 2.3.1.16). Catalysed by acetyl-CoA acyltransferase: fadI, fadA.
